Organism: Actinomyces johnsonii F0542. Proteins placed by automatic annotation (unreviewed entries).

Sub-pathway: pyridoxine 5'-phosphate from D-erythrose 4-phosphate
Step 3 of 5: phosphoserine transaminase (EC 2.6.1.52). Genes: serC (HMPREF1979_03171, U1RNS9)
  4-(phosphooxy)-L-threonine + 2-oxoglutarate = (R)-3-hydroxy-2-oxo-4-phosphooxybutanoate + L-glutamate [RHEA:16573]
  O-phospho-L-serine + 2-oxoglutarate = 3-phosphooxypyruvate + L-glutamate [RHEA:14329]

Pathway: pyridoxine 5'-phosphate biosynthesis (cofactor biosynthesis) in Actinomyces johnsonii F0542.
